Wybutosine-tRNA(Phe) biosynthesis in Atractosteus spatula

Class: tRNA modification. Proteins placed by automatic annotation (unreviewed entries).

Member: tRNA 4-demethylwyosine synthase (AdoMet-dependent) (EC 4.1.3.44). Genes: Tyw1 (GTO95_0000399, A0A8J7P377)
  N(1)-methylguanosine(37) in tRNA(Phe) + pyruvate + S-adenosyl-L-methionine = 4-demethylwyosine(37) in tRNA(Phe) + 5'-deoxyadenosine + L-methionine + CO2 + H2O [RHEA:36347]
Member: tRNA(Phe) 7-[(3-amino-3-carboxypropyl)-4-demethylwyosine(37)-N(4)]-methyltransferase (EC 2.1.1.282). Genes: Tyw3 (GTO95_0013198, A0A8J7T7K5)
  4-demethyl-7-[(3S)-3-amino-3-carboxypropyl]wyosine(37) in tRNA(Phe) + S-adenosyl-L-methionine = 7-[(3S)-3-amino-3-carboxypropyl]wyosine(37) in tRNA(Phe) + S-adenosyl-L-homocysteine + H(+) [RHEA:36635]
Member: tRNA(Phe) [7-(3-amino-3-carboxypropyl)wyosine(37)-O]-methyltransferase (EC 2.1.1.290); tRNA(Phe) {7-[3-amino-3-(methoxycarbonyl)propyl]wyosine(37)-N}-methoxycarbonyltransferase (EC 2.3.1.231). Genes: Lcmt2 (GTO95_0001169, A0A8J7NVR7)
  7-[(3S)-3-amino-3-carboxypropyl]wyosine(37) in tRNA(Phe) + S-adenosyl-L-methionine = 7-[(3S)-(3-amino-3-methoxycarbonyl)propyl]wyosine(37) in tRNA(Phe) + S-adenosyl-L-homocysteine [RHEA:36903]
  7-[(3S)-(3-amino-3-methoxycarbonyl)propyl]wyosine(37) in tRNA(Phe) + S-adenosyl-L-methionine + CO2 = wybutosine(37) in tRNA(Phe) + S-adenosyl-L-homocysteine + 2 H(+) [RHEA:37119]
